Pyrimidine metabolism in Granulicella mallensis MP5ACTX8
Subsystem of EMBL GEMs Granulicella mallensis MP5ACTX8, a genome-scale metabolic model of Granulicella mallensis MP5ACTX8. It holds 6 reactions and 5 genes.
The model file names no subsystems; reactions are grouped by the subsystem or pathway that their identifiers have in BiGG, VMH, KEGG or MetaCyc, so a group may be only a fragment of its pathway.

- DCMP + H+ + H2O ⇌ DUMP + Ammonium in the cytosol. DCMP deaminase (EC 3.5.4.12), encoded by WP_014267446.1.
- CTP + H+ + H2O → Ammonium + UTP in the cytosol. DCTP deaminase (EC 3.5.4.13), encoded by WP_014267047.1.
- Cytosine + Alpha-D-Ribose 1-phosphate → Cytidine + Phosphate in the cytosol. Pyrimidine-nucleoside phosphorylase (cytosine) (EC 2.4.2.2), encoded by WP_014264312.1.
- Cytidine + ITP → CMP + H+ + IDP in the cytosol. ITP:cytidine 5'-phosphotransferase (EC 2.7.1.48), encoded by WP_014264305.1.
- H+ + IDP + Phosphoenolpyruvate → ITP + Pyruvate in the cytosol. Pyruvate kinase(5) (EC 2.7.1.40), encoded by WP_044177840.1.
- ITP + Uridine → H+ + IDP + UMP in the cytosol. Uridine kinase (ITP:Uridine) (EC 2.7.1.48), encoded by WP_014264305.1.

Genes: WP_014267446.1, WP_014267047.1, WP_014264305.1, WP_044177840.1, WP_014264312.1